Chondroitin sulfate biosynthesis in Setophaga kirtlandii

Class: Glycan metabolism. Proteins placed by automatic annotation (unreviewed entries).

Member: protein xylosyltransferase (EC 2.4.2.26). Genes: Xylt1 (SETKIR_R13782, A0A7L0QCT3), Xylt2 (SETKIR_R03036, A0A7L0QII8)
  L-seryl-[protein] + UDP-alpha-D-xylose = 3-O-(beta-D-xylosyl)-L-seryl-[protein] + UDP + H(+) [RHEA:50192]
